Glycine, serine and threonine metabolism in Hymenobacter sp. APR13
Subsystem of KBase model GCF_000737515.1, a genome-scale metabolic model of Hymenobacter sp. APR13. It holds 20 reactions and 28 genes.
The model file names no subsystems; reactions are grouped by the subsystem or pathway that their identifiers have in BiGG, VMH, KEGG or MetaCyc, so a group may be only a fragment of its pathway.

- ATP + L-Aspartate <=> ADP + 4-Phospho-L-aspartate in the cytosol. ATP:L-aspartate 4-phosphotransferase (EC 2.7.2.4), encoded by N008_RS18890 and N008_RS08590 and N008_RS01375.
- NADPH + H+ + 4-Phospho-L-aspartate => NADP + Phosphate + L-Aspartate4-semialdehyde in the cytosol. L-Aspartate-4-semialdehyde:NADP+ oxidoreductase (phosphorylating) (EC 1.2.1.11), encoded by N008_RS05580.
- NAD + L-Homoserine <=> NADH + H+ + L-Aspartate4-semialdehyde in the cytosol. L-Homoserine:NAD+ oxidoreductase (EC 1.1.1.3), encoded by N008_RS01520 and N008_RS05645 and N008_RS08590.
- NADP + L-Homoserine <=> NADPH + H+ + L-Aspartate4-semialdehyde in the cytosol. L-Homoserine:NADP+ oxidoreductase (EC 1.1.1.3), encoded by N008_RS01520 and N008_RS05645 and N008_RS08590.
- ATP + L-Homoserine <=> ADP + H+ + O-Phospho-L-homoserine in the cytosol. ATP:L-homoserine O-phosphotransferase (EC 2.7.1.39), encoded by N008_RS08585.
- H2O + O-Phospho-L-homoserine => Phosphate + L-Threonine in the cytosol. O-phospho-L-homoserine phosphate-lyase (adding water;L-threonine-forming) (EC 4.2.3.1, 4.2.99.2), encoded by N008_RS04445 and N008_RS08580.
- NAD + L-Threonine <=> NADH + H+ + L-2-Amino-acetoacetate in the cytosol. L-Threonine:NAD+ oxidoreductase (EC 1.1.1.103), encoded by N008_RS09565.
- Acetyl-CoA + Glycine <=> CoA + L-2-Amino-acetoacetate in the cytosol. Acetyl-CoA:glycine C-acetyltransferase (EC 2.3.1.29), encoded by N008_RS17900 and N008_RS09575.
- H2O + phosphoserine => Phosphate + L-Serine in the cytosol. O-phospho-L-serine phosphohydrolase (EC 3.1.3.3), encoded by N008_RS13560.
- L-Serine => NH3 + Pyruvate in the cytosol. L-serine ammonia-lyase (EC 4.2.1.13, 4.3.1.17, 4.3.1.19), encoded by N008_RS17285 and N008_RS06415.
- H2O + Glycine + 5-10-Methylenetetrahydrofolate <=> L-Serine + Tetrahydrofolate in the cytosol. 5,10-Methylenetetrahydrofolate:glycine hydroxymethyltransferase (EC 2.1.2.1), encoded by N008_RS08275.
- L-Serine + Indoleglycerol phosphate => H2O + L-Tryptophan + Glyceraldehyde3-phosphate in the cytosol. L-serine hydro-lyase [adding 1-C-(indol-3-yl)glycerol 3-phosphate; L-tryptophan and glyceraldehyde-3-phosphate-forming] (EC 4.2.1.20), encoded by N008_RS00570 and N008_RS00575.
- Tetrahydrofolate + S-Aminomethyldihydrolipoylprotein => NH3 + 5-10-Methylenetetrahydrofolate + Dihydrolipolprotein in the cytosol. S-aminomethyldihydrolipoylprotein:(6S)-tetrahydrofolate aminomethyltransferase (ammonia-forming) (EC 2.1.2.10), encoded by N008_RS13025 and N008_RS10340.
- NAD + Dihydrolipolprotein <=> NADH + H+ + Lipoylprotein in the cytosol. dihydrolipoylprotein:NAD+ oxidoreductase (EC 1.8.1.4), encoded by N008_RS02825 or (N008_RS10340 and N008_RS09740) or N008_RS10340.
- Glycine + H+ + Lipoylprotein => CO2 + S-Aminomethyldihydrolipoylprotein in the cytosol. glycine:lipoylprotein oxidoreductase (decarboxylating and acceptor-aminomethylating) (EC 1.4.4.2), encoded by N008_RS09740.
- H2O + Cystathionine => NH3 + L-Cysteine + 2-Oxobutyrate in the cytosol. L-cystathionine cysteine-lyase (deaminating; 2-oxobutanoate-forming) (EC 4.4.1.1), encoded by N008_RS04275 and N008_RS12215.
- NAD + Choline <=> NADH + H+ + Betaine aldehyde in the cytosol. choline dehydrogenase (EC 1.1.1.1), encoded by N008_RS09965.
- 2-Oxoglutarate + phosphoserine <=> L-Glutamate + 3-Phosphonooxypyruvate in the cytosol. 3-Phosphoserine:2-oxoglutarate aminotransferase (EC 2.6.1.52), encoded by N008_RS00825.
- NAD + 3-Phosphoglycerate <=> NADH + H+ + 3-Phosphonooxypyruvate in the cytosol. 3-Phospho-D-glycerate:NAD+ 2-oxidoreductase (EC 1.1.1.95), encoded by N008_RS04965 and N008_RS13560 and N008_RS19195.
- ATP + Glycerate => ADP + H+ + 3-Phosphoglycerate in the cytosol. ATP:(R)-glycerate 3-phosphotransferase (EC 2.7.1.31), no gene assigned.

Genes: N008_RS17285, N008_RS06415, N008_RS02825, N008_RS10340, N008_RS09740, N008_RS18890, N008_RS08590, N008_RS01375, N008_RS08275, N008_RS01520, N008_RS05645, N008_RS05580, N008_RS08585, N008_RS13560, N008_RS04445, N008_RS08580, N008_RS04965, N008_RS19195, N008_RS13025, N008_RS09565, N008_RS04275, N008_RS12215, N008_RS09965, N008_RS00570, N008_RS00575, N008_RS17900, N008_RS09575, N008_RS00825